Organism: Homo sapiens
Evidence: text mining, prediction, high-throughput screens or automatic expansion of pathway diagrams; not curated as such by hand

Text-mined or predicted regulation:
Transcription factors without a cited paper, each regulates transcription of [this gene product]: BRCA1, ELK4, GTF2F1, MYC, NR3C1, TAF1, TBP, YY1, ZNF274 [ENCODE-proximal]; CEBPA, CTCF, EGR1, ESR1, FOXA1, TFAP2C [PAZAR, DoRothEA confidence D]; ETS1 [ENCODE-proximal, PAZAR, DoRothEA confidence D]; SNAPC4 [ARACNe-GTEx, ReMap, DoRothEA confidence C]; ZBTB33 [ENCODE-proximal, JASPAR, ReMap, DoRothEA confidence C]

Target: LRSAM1
Identifier: Q6UWE0
Protein name: E3 ubiquitin-protein ligase LRSAM1